A KEGG organism pathway
Organism: Camelus bactrianus (Bactrian camel) (Eukaryotes > Animals > Mammals > Artiodactyla)
Derived from the reference map by orthology, which does not show that the pathway is active here.

Genes
* NEU1 (105074045): sialidase-1 [K01186; EC 3.2.1.18]
* MAN2C1 (105069263): alpha-mannosidase 2C1 [K01191; EC 3.2.1.24]
* MANBA (105067914): beta-mannosidase [K01192; EC 3.2.1.25]
* GBA1 (105068157): LOW QUALITY PROTEIN: glucosylceramidase [K01201; EC 3.2.1.45]
* FUCA1 (105071121): tissue alpha-L-fucosidase [K01206; EC 3.2.1.51]
* FUCA2 (105077442): plasma alpha-L-fucosidase [K01206; EC 3.2.1.51]
* ENGASE (105065588): cytosolic endo-beta-N-acetylglucosaminidase [K01227; EC 3.2.1.96]
* AGA (105067702): N(4)-(beta-N-acetylglucosaminyl)-L-asparaginase isoform X1 [K01444; EC 3.5.1.26]
* GLB1 (105072686): beta-galactosidase [K12309; EC 3.2.1.23]
* MAN2B1 (105068346): lysosomal alpha-mannosidase [K12311; EC 3.2.1.24]
* MAN2B2 (105081278): LOW QUALITY PROTEIN: epididymis-specific alpha-mannosidase [K12312; EC 3.2.1.24]
* NEU4 (105063520): sialidase-4 [K12357; EC 3.2.1.18]
* NEU2 (105063627): sialidase-2 [K12357; EC 3.2.1.18]
* NEU3 (105083320): sialidase-3 isoform X1 [K12357; EC 3.2.1.18]
* HEXB (105064377): beta-hexosaminidase subunit beta [K12373; EC 3.2.1.52]
* HEXA (105069216): beta-hexosaminidase subunit alpha [K12373; EC 3.2.1.52]
* HEXD (105065529): hexosaminidase D [K14459; EC 3.2.1.52]
* GBA2 (105067332): non-lysosomal glucosylceramidase [K17108; EC 3.2.1.45]

This pathway is Other glycan degradation - Camelus bactrianus (Bactrian camel).
KEGG pathway cbai00511
Class: Metabolism > Glycan biosynthesis and metabolism
